A KEGG organism pathway
Organism: Mus pahari (shrew mouse) (Eukaryotes > Animals > Mammals > Rodents)
The steps and any description are KEGG's general ones. This genome's genes are matched to them by orthology.

[Interactions and regulation (reference wiring, genes placed by orthology)]
* The complex of Atrip + Atr phosphorylates Fancm and Fanca.
* Fancm binds Faap24 and Cenpx/110322750 [APITD1].
* Faap24 binds Telo2.
* Telo2 activates Atr.

[Genes]
* Atrip (110327795): ATR-interacting protein isoform X1 [K10905]
* Atr (110327928): serine/threonine-protein kinase ATR isoform X1 [K06640; EC 2.7.11.1]
* Fancm (110324038): Fanconi anemia group M protein [K10896]
* Faap24 (110331697): Fanconi anemia core complex-associated protein 24 [K10898]
* 110322750: centromere protein S [K11511]
* Cenpx (110332318): centromere protein X [K15360]
* Telo2 (110338133): telomere length regulation protein TEL2 homolog [K11137]
* Hes1 (110329664): transcription factor HES-1 [K06054]
* Faap100 (110331471): Fanconi anemia core complex-associated protein 100 [K10993]
* Fanca (110337311): Fanconi anemia group [K10888]
* Fancb (110313886): Fanconi anemia group [K10889]
* Fancc (110333821): Fanconi anemia group [K10890]

Name of this pathway: Fanconi anemia pathway - Mus pahari (shrew mouse)
KEGG pathway mpah03460
Class: Genetic Information Processing > Replication and repair
